Organism: Vreelandella glaciei. Proteins placed by automatic annotation (unreviewed entries).

Sub-pathway: N-formimidoyl-L-glutamate from L-histidine
Step 1 of 3: histidine ammonia-lyase (EC 4.3.1.3). Genes: hutH (HZS80_06135, A0A7Z0RXL6)
  L-histidine = trans-urocanate + NH4(+) [RHEA:21232]
Step 2 of 3: urocanate hydratase (EC 4.2.1.49). Genes: hutU (HZS80_06110, A0A7Z0LRN0)
  4-imidazolone-5-propanoate = trans-urocanate + H2O [RHEA:13101]
Step 3 of 3: imidazolonepropionase (EC 3.5.2.7). Genes: hutI (HZS80_06090, A0A7Z0LRJ7)
  4-imidazolone-5-propanoate + H2O = N-formimidoyl-L-glutamate [RHEA:23660]

Pathway: L-histidine degradation into L-glutamate (amino-acid degradation) in Vreelandella glaciei.
